(R)-pantothenate biosynthesis in Streptobacillus moniliformis DSM 12112

Class: Cofactor biosynthesis. Proteins placed by automatic annotation (unreviewed entries).

Sub-pathway: (R)-pantoate from 3-methyl-2-oxobutanoate
Step 2 of 2: 2-dehydropantoate 2-reductase (EC 1.1.1.169). Genes: Smon_1285 (D1AVH8)
  (R)-pantoate + NADP(+) = 2-dehydropantoate + NADPH + H(+) [RHEA:16233]
